Organism: Cardamine hirsuta
Source: MapMan bin assignment (PLAZA 5.0)

Genes assigned to this bin (2):
- CARHR026140
- CARHR061010

MapMan bin: Protein biosynthesis > aminoacyl-tRNA synthetase activities > glutamine-tRNA ligase
Identifier: 17.2.6
Parent bin: Protein biosynthesis > aminoacyl-tRNA synthetase activities
